RNA polymerase in Glaciecola 4H-3-7YE-5 4H-3-7YE-5

Genome GCA_000212335.1 (Gammaproteobacteria); 8 of 16 orthologous groups present.

- RpoA, DNA-directed RNA polymerase, alpha subunit/40 kD subunit (COG0202): Glaag_3394 (AEE24328.1, 329 aa)
- RpoB, DNA-directed RNA polymerase, beta subunit/140 kD subunit (COG0085): Glaag_0670 (AEE21633.1, 1342 aa)
- RpoC, DNA-directed RNA polymerase, beta' subunit/160 kD subunit (COG0086): Glaag_0671 (AEE21634.1, 1395 aa)
- RpoD, DNA-directed RNA polymerase, sigma subunit (sigma70/sigma32) (COG0568): Glaag_3370 (AEE24304.1, 613 aa), Glaag_3842 (AEE24769.1, 327 aa), Glaag_3937 (AEE24863.1, 283 aa)
- RpoE, DNA-directed RNA polymerase specialized sigma subunit, sigma24 family (COG1595): Glaag_0800 (AEE21763.1, 223 aa), Glaag_1040 (AEE22001.1, 182 aa), Glaag_1177 (AEE22138.1, 192 aa), Glaag_2183 (AEE23128.1, 175 aa), Glaag_2676 (AEE23616.1, 185 aa), Glaag_2809 (AEE23747.1, 189 aa), Glaag_2840 (AEE23777.1, 176 aa), Glaag_3068 (AEE24002.1, 204 aa), Glaag_3447 (AEE24381.1, 187 aa), Glaag_3745 (AEE24674.1, 188 aa), Glaag_3983 (AEE24908.1, 163 aa)
- RpoN, DNA-directed RNA polymerase specialized sigma subunit, sigma54 homolog (COG1508): Glaag_0645 (AEE21608.1, 497 aa)
- RpoZ, DNA-directed RNA polymerase, subunit K/omega (COG1758): Glaag_0439 (AEE21403.1, 90 aa)
- FliA, DNA-directed RNA polymerase specialized sigma subunit (COG1191): Glaag_1298 (AEE22259.1, 242 aa)
Not found in this genome: RpoE (COG3343), RpoEps (COG5503), RpoF (COG1460), RPB5 (COG2012), RPB7 (COG1095), RPB9 (COG1594), RPB11 (COG1761), RPC10 (COG1996)
